allantoin degradation to ureidoglycolate I (urea producing)

Organism: Populus trichocarpa
Source: PoplarCyc Gramene table (computationally predicted pathway/genome database)

Identifier: PWY-5697
Pathway class: Allantoin Degradation
Evidence in the reference record: computational

Summary (from the reference record of this pathway):
Many organisms that degrade (S)-(+)-allantoin do so with the concomitant production of urea. There are two steps in which urea can form during allantoin degradation, and the first of them is the conversion of allantoate to (S)-ureidoglycolate (other organisms can perform this conversion with production of ammonia, see allantoin degradation to ureidoglycolate II (ammonia producing)). The enzyme responsible for this reaction is allantoicase, also known as allantoate amidinohydrolase. The urea that is formed is usually broken down to ammonia, either directly, by the enzyme urease, or in two steps, via the intermediate urea-1-carboxylate (see Urea Degradation).

Steps:
1. (S)-(+)-allantoin + H2O => H+ + allantoate (EC 3.5.2.5; ALLANTOINASE-RXN)
   enzyme: allantoinase, encoded by GDPS-46654, GDPS-46652
2. H2O + allantoate => (S)-ureidoglycolate + urea (EC 3.5.3.4; ALLANTOICASE-RXN)
   no enzyme is linked to this step in the database

Genes (2): GDPS-46654, GDPS-46652
